IMP biosynthesis via salvage pathway in Mohoua ochrocephala

Class: Purine metabolism. Proteins placed by automatic annotation (unreviewed entries).

Sub-pathway: IMP from hypoxanthine
Step 1 of 1: hypoxanthine phosphoribosyltransferase (EC 2.4.2.8). Genes: Prtfdc1 (MOHOCH_R12357, A0A7K7X021)
  IMP + diphosphate = hypoxanthine + 5-phospho-alpha-D-ribose 1-diphosphate [RHEA:17973]

Not placed at a step:
Other members. Genes: Ampd2_0 (MOHOCH_R10865, A0A7K7X395), Ampd1 (MOHOCH_R12288, A0A7K7XA42), Ampd3 (MOHOCH_R13730, A0A7K7XBJ3)
